Organism: Beta vulgaris subsp. vulgaris
Source: MapMan bin assignment (MapMan store resource 534)

Genes assigned to this bin (2):
- bv1_003590_hirn
- bv5_100520_swse

MapMan bin: Protein biosynthesis > ribosome biogenesis > rRNA biosynthesis > ITS1 rRNA removal > pre-rRNA processing endonuclease (NOB1)
Identifier: 17.1.1.8.3
Parent bin: Protein biosynthesis > ribosome biogenesis > rRNA biosynthesis > ITS1 rRNA removal
